UDP-alpha-D-glucuronate biosynthesis in Cynoglossus semilaevis

Class: Nucleotide-sugar biosynthesis. Proteins placed by automatic annotation (unreviewed entries).

Sub-pathway: UDP-alpha-D-glucuronate from UDP-alpha-D-glucose
Step 1 of 1: UDP-glucose 6-dehydrogenase (EC 1.1.1.22). Genes: ENSCSEG00000004823.1 (A0A3P8V504)
  UDP-alpha-D-glucose + 2 NAD(+) + H2O = UDP-alpha-D-glucuronate + 2 NADH + 3 H(+) [RHEA:23596]
